Organism: Sus scrofa

Receptors in cell-cell communication lists:
IL1R1: listed by ConnectomeDB2025; inferred from the human pair; PMID 2946959
IL1R2: listed by ConnectomeDB2025; inferred from the human pair; PMID 7878046
IL1RAP: listed by ConnectomeDB2025; inferred from the human pair; PMID 9820540

Ligand: IL1A
Protein name: Interleukin-1 alpha